Organism: Cucumis sativus
Source: MapMan bin assignment (MapMan store resource 536)

Genes assigned to this bin (2):
- csav3_2g028800
- csav3_2g014850

MapMan bin: Vesicle trafficking > retrograde trafficking > protein cargo receptor activities > membrane protein cargo receptor (RER1)
Identifier: 22.2.2.5
Parent bin: Vesicle trafficking > retrograde trafficking > protein cargo receptor activities
